Organism: Homo sapiens

Components:
1. CAV2 (Caveolin-2, UniProt P51636)
2. IFITM3 (Interferon-induced transmembrane protein 3, UniProt Q01628)
3. GOLT1A (Vesicle transport protein GOT1A, UniProt Q6ZVE7)
4. TMEM147 (BOS complex subunit TMEM147, UniProt Q9BVK8)

hu.MAP: huMAP3_14716.1
Evidence: machine learning method evidence used in automatic assertion (ECO:0008004)

Complex: Predicted complex CAV2-GOLT1A-IFITM3-TMEM147
Complex Portal accession: CPX-11204